Pentose phosphate pathway in Alicyclobacillus acidiphilus NBRC 100859
Subsystem of EMBL GEMs Alicyclobacillus acidiphilus NBRC 100859, a genome-scale metabolic model of Alicyclobacillus acidiphilus NBRC 100859. It holds 12 reactions and 13 genes.
The model file names no subsystems; reactions are grouped by the subsystem or pathway that their identifiers have in BiGG, VMH, KEGG or MetaCyc, so a group may be only a fragment of its pathway.

1. 2-dehydro-3-deoxy-phosphogluconate aldolase, EC 4.1.2.55
   2-Dehydro-3-deoxy-D-gluconate 6-phosphate -> Glyceraldehyde 3-phosphate + Pyruvate  (cytosol)
   Genes: WP_067617975.1 or WP_083511773.1

2. Transaldolase, EC 2.2.1.2
   Glyceraldehyde 3-phosphate + Sedoheptulose 7-phosphate <-> D-Erythrose 4-phosphate + D-Fructose 6-phosphate  (cytosol)
   Genes: WP_067617118.1 or WP_067624499.1

3. Sedoheptulose 1,7-bisphosphate D-glyceraldehyde-3-phosphate-lyase, EC 4.1.2.13
   Sedoheptulose 1,7-bisphosphate <-> Dihydroxyacetone phosphate + D-Erythrose 4-phosphate  (cytosol)

4. Transketolase, EC 2.2.1.1
   D-Erythrose 4-phosphate + D-Xylulose 5-phosphate <-> D-Fructose 6-phosphate + Glyceraldehyde 3-phosphate  (cytosol)
   Genes: WP_067618841.1

5. Transketolase, EC 2.2.1.1
   Alpha-D-Ribose 5-phosphate + D-Xylulose 5-phosphate <-> Glyceraldehyde 3-phosphate + Sedoheptulose 7-phosphate  (cytosol)
   Genes: WP_067618841.1

6. Phosphofructokinase (s7p), EC 2.7.1.11
   ATP + Sedoheptulose 7-phosphate -> ADP + H+ + Sedoheptulose 1,7-bisphosphate  (cytosol)
   Genes: WP_067622530.1

7. Glucose 6-phosphate dehydrogenase, EC 1.1.1.49
   D-Glucose 6-phosphate + Nicotinamide adenine dinucleotide phosphate <-> 6-phospho-D-glucono-1,5-lactone + H+ + Nicotinamide adenine dinucleotide phosphate - reduced  (cytosol)
   Genes: WP_083511561.1

8. 6-phosphogluconolactonase, EC 3.1.1.31
   6-phospho-D-glucono-1,5-lactone + H2O -> 6-Phospho-D-gluconate + H+  (cytosol)
   Genes: WP_083511770.1

9. Phosphogluconate dehydrogenase, EC 1.1.1.44
   6-Phospho-D-gluconate + Nicotinamide adenine dinucleotide phosphate -> CO2 + Nicotinamide adenine dinucleotide phosphate - reduced + D-Ribulose 5-phosphate  (cytosol)
   Genes: WP_067621453.1 or WP_067623326.1

10. Ribulose 5-phosphate 3-epimerase, EC 5.1.3.1
   D-Ribulose 5-phosphate <-> D-Xylulose 5-phosphate  (cytosol)
   Genes: WP_067621349.1

11. Ribose-5-phosphate isomerase, EC 5.3.1.6
   Alpha-D-Ribose 5-phosphate <-> D-Ribulose 5-phosphate  (cytosol)
   Genes: WP_067617407.1

12. Glucose 6 phosphate isomerase, EC 5.3.1.9
   D-Glucose 6-phosphate <-> Beta D glucose 6 phosphate  (cytosol)
   Genes: WP_067622939.1

Genes: WP_067617975.1, WP_083511773.1, WP_083511561.1, WP_067622939.1, WP_067621453.1, WP_067623326.1, WP_067622530.1, WP_083511770.1, WP_067621349.1, WP_067617407.1, WP_067617118.1, WP_067624499.1, WP_067618841.1